Fatty acid beta-oxidation in Actinomarinicola tropica

Class: Lipid metabolism. Proteins placed by automatic annotation (unreviewed entries).

Other members. Genes: GH723_09675 (A0A5Q2RQ02)
